Organism: Pontiella desulfatans. Proteins placed by automatic annotation (unreviewed entries).

Member. Genes: hypF (PDESU_01502, A0A6C2TZ06)
  C-terminal L-cysteinyl-[HypE protein] + carbamoyl phosphate + ATP + H2O = C-terminal S-carboxamide-L-cysteinyl-[HypE protein] + AMP + phosphate + diphosphate + H(+) [RHEA:55636]

Pathway: [NiFe] hydrogenase maturation (protein modification) in Pontiella desulfatans.
